Organism: Candidatus Blochmannia pennsylvanicus BPEN, genome GCF_000011745.1 (Gammaproteobacteria); 1 of 11 orthologous groups of one pathway present.

- ThiI, Adenylyl- and sulfurtransferase ThiI (COG0301; EC 2.8.1.4): BPEN_RS01205 (WP_011282784.1, 486 aa)
  [ThiI sulfur-carrier protein]-S-sulfanyl-L-cysteine + a uridine in tRNA + 2 reduced [2Fe-2S]-[ferredoxin] + ATP + H(+) = [ThiI sulfur-carrier protein]-L-cysteine + a 4-thiouridine in tRNA + 2 oxidized [2Fe-2S]-[ferredoxin] + AMP + diphosphate
Not found in this genome: ThiC (COG0422), ThiD (COG0351), ThiS (COG2104), ThiE (COG0352), ThiG (COG2022), ThiH (COG1060), ThiL (COG0611), ThiM (COG2145), ThiN (COG1564), ThiR (COG1992)

Pathway or system: Thiamine biosynthesis.
